Hypericibacter-adhaerens (paromita98/RECONSTRUCTION-OF-GENOME-SCALE-METABOLIC-MODEL): polyhydroxybutanoate biosynthesis
Organism: Hypericibacter adhaerens
11 reactions and 10 genes.

reaction | equation | compartment | EC | gene rule | PMID
Acetyl-CoA:acetyl-CoA C-acetyltransferase | 2 Acetyl-CoA <-> CoA + Acetoacetyl-CoA | cytosol | 2.3.1.9 | NZ_CP042582_1_2041346_2042512 or NZ_CP042582_1_4502421_4503593 or NZ_CP042582_1_4973079_4971922 or NZ_CP042582_1_5308661_5309782 or NZ_CP042582_1_709560_708397 | -
(R)-3-Hydroxybutanoyl-CoA:NADP+ oxidoreductase | H+ + NADPH + Acetoacetyl-CoA -> NADP + (R)-3-Hydroxybutanoyl-CoA | cytosol | 1.1.1.36 | NZ_CP042582_1_4971779_4971060 or NZ_CP042582_1_889188_889964 | -
(S)-3-Hydroxybutanoyl-CoA:NADP+ oxidoreductase | 2 H+ + NADPH + Acetoacetyl-CoA -> NADP + 3-Hydroxybutanoyl-CoA | cytosol | 1.1.1.36 | NZ_CP042582_1_4930486_4931340 or NZ_CP042582_1_4971779_4971060 or NZ_CP042582_1_889188_889964 | -
3_Hydroxybutyryl_CoA_reductase | NAD + M_3_Hydroxybutyryl_CoA <-> 2 H+ + NADH + Acetoacetyl-CoA | cytosol | 1.1.1.36 | NZ_CP042582_1_4971779_4971060 or NZ_CP042582_1_889188_889964 | -
butanoyl-CoA:acetyl-CoA C-butanoyltransferase | Acetyl-CoA + Butyryl-CoA <-> CoA + 3-Oxohexanoyl-CoA | cytosol | 2.3.1.9, 2.3.1.16 | NZ_CP042582_1_4502391_4503671 or NZ_CP042582_1_4973085_4971922 | -
(3R)-3-Hydroxyacyl-CoA:NADP+ oxidoreductase | H+ + NADPH + 3-Oxohexanoyl-CoA <-> NADP + (R)-Hydroxyhexanoyl-CoA | cytosol | 1.1.1.36 | NZ_CP042582_1_4971779_4971060 or NZ_CP042582_1_889188_889964 | -
(3R)-3-Hydroxyacyl-CoA:NADP+ oxidoreductase | NADP + (R)-3-Hydroxyacyl-CoA <-> H+ + NADPH + 3-Oxoacyl-CoA | cytosol | 1.1.1.36 | NZ_CP042582_1_4971779_4971060 or NZ_CP042582_1_889188_889964 | -
(3R)-3-Hydroxyacyl-CoA:NADP+ oxidoreductase | H+ + NADPH + 3-Oxodecanoyl-CoA <-> NADP + (R)-Hydroxydecanoyl-CoA | cytosol | 1.1.1.36 | NZ_CP042582_1_4971779_4971060 or NZ_CP042582_1_889188_889964 | -
(R)-Hydroxyacyl-CoA:NADP oxidoreductase | H+ + NADPH + 3-Oxododecanoyl-CoA <-> NADP + (R)-3-Hydroxydodecanoyl-CoA | cytosol | 1.1.1.36 | NZ_CP042582_1_4971779_4971060 or NZ_CP042582_1_889188_889964 | -
(3R)-3-Hydroxyacyl-CoA:NADP+ oxidoreductase | H+ + NADPH + 3-Oxotetradecanoyl-CoA <-> NADP + (R)-3-hydroxytetradecanoyl-coa | cytosol | 1.1.1.36 | NZ_CP042582_1_4971779_4971060 or NZ_CP042582_1_889188_889964 | -
(3R)-3-Hydroxyacyl-CoA:NADP+ oxidoreductase | H+ + NADPH + 3-Oxooctanoyl-CoA <-> NADP + (R)-Hydroxyoctanoyl-CoA | cytosol | 1.1.1.36 | NZ_CP042582_1_4971779_4971060 or NZ_CP042582_1_889188_889964 | -